Organism: Chlorobaculum parvum NCIB 8327. Proteins placed by automatic annotation (unreviewed entries).

Sub-pathway: phenylpyruvate from prephenate
Step 1 of 1: prephenate dehydratase (EC 4.2.1.51). Genes: pheA (Cpar_0524, B3QLZ3)
  prephenate + H(+) = 3-phenylpyruvate + CO2 + H2O [RHEA:21648]

Pathway: L-phenylalanine biosynthesis (amino-acid biosynthesis) in Chlorobaculum parvum NCIB 8327.
